Tetrahydrofolate biosynthesis in Anaerococcus hydrogenalis ACS-025-V-Sch4

Class: Cofactor biosynthesis. Proteins placed by automatic annotation (unreviewed entries).

Other members. Genes: folA (HMPREF9246_1347, F0H1Y9)
